Organism: Nocardioides antri. Proteins placed by automatic annotation (unreviewed entries).

Sub-pathway: chorismate from D-erythrose 4-phosphate and phosphoenolpyruvate
Step 1 of 7: 3-deoxy-7-phosphoheptulonate synthase (EC 2.5.1.54). Genes: F0U47_01795 (A0A5B1MAD5)
  D-erythrose 4-phosphate + phosphoenolpyruvate + H2O = 7-phospho-2-dehydro-3-deoxy-D-arabino-heptonate + phosphate [RHEA:14717]
Step 2 of 7: 3-dehydroquinate synthase (EC 4.2.3.4). Genes: aroB (F0U47_19320, A0A5B1LX47)
  7-phospho-2-dehydro-3-deoxy-D-arabino-heptonate = 3-dehydroquinate + phosphate [RHEA:21968]
Step 3 of 7: 3-dehydroquinate dehydratase (EC 4.2.1.10). Genes: aroQ (F0U47_19325, A0A5B1LVI6)
  3-dehydroquinate = 3-dehydroshikimate + H2O [RHEA:21096]
Step 5 of 7: shikimate kinase (EC 2.7.1.71). Genes: aroK (F0U47_19315, A0A5B1LTK8)
  shikimate + ATP = 3-phosphoshikimate + ADP + H(+) [RHEA:13121]
Step 6 of 7: 3-phosphoshikimate 1-carboxyvinyltransferase (EC 2.5.1.19). Genes: aroA (F0U47_00875, A0A5B1M8N9)
  3-phosphoshikimate + phosphoenolpyruvate = 5-O-(1-carboxyvinyl)-3-phosphoshikimate + phosphate [RHEA:21256]
Step 7 of 7: chorismate synthase (EC 4.2.3.5). Genes: aroC (F0U47_19310, A0A5B1LUY4)
  5-O-(1-carboxyvinyl)-3-phosphoshikimate = chorismate + phosphate [RHEA:21020]

Pathway: chorismate biosynthesis (metabolic intermediate biosynthesis) in Nocardioides antri.
